Organism: Penelope pileata. Proteins placed by automatic annotation (unreviewed entries).

Member: heparosan-N-sulfate-glucuronate 5-epimerase (EC 5.1.3.17). Genes: Glce (PENPIL_R00463, A0A851P9N6)
  [heparosan-N-sulfate](n) = [heparan-N-sulfate](n) [RHEA:20197]
Member: [heparan sulfate]-glucosamine N-sulfotransferase (EC 2.8.2.8). Genes: Ndst1 (PENPIL_R01775, A0A851NAN3)
  alpha-D-glucosaminyl-[heparan sulfate](n) + 3'-phosphoadenylyl sulfate = N-sulfo-alpha-D-glucosaminyl-[heparan sulfate](n) + adenosine 3',5'-bisphosphate + 2 H(+) [RHEA:21980]
Other members. Genes: Ndst4 (PENPIL_R11663, A0A851NS34), Ndst2 (PENPIL_R05138, A0A851P727)

Pathway: heparin biosynthesis (glycan metabolism) in Penelope pileata.
